Non-homologous end-joining - Nocardioides jishulii
KEGG pathway noi03450
Organism: Nocardioides jishulii (Prokaryotes > Bacteria > Actinomycetota > Nocardioides)
Derived from the reference map by orthology, which does not show that the pathway is active here.
Only part of this genome's gene assignments is listed here.
Class: Genetic Information Processing > Replication and repair

Genes
- FCL41_03965: DNA ligase [K01971; EC 6.5.1.1]
- FCL41_03970: ATP-dependent DNA ligase [K01971; EC 6.5.1.1]
- FCL41_03960: Ku protein [K10979]
